One subsystem of EMBL GEMs Terriglobus saanensis SP1PR4, a genome-scale metabolic model of Terriglobus saanensis SP1PR4: 50 reactions and 24 genes.
The model file names no subsystems; reactions are grouped by the subsystem or pathway that their identifiers have in BiGG, VMH, KEGG or MetaCyc, so a group may be only a fragment of its pathway.

1. 3-deoxy -D-manno-octulosonic -acid 8-phosphate synthase, EC 2.5.1.55
   D-Arabinose 5-phosphate + H2O + Phosphoenolpyruvate => 3-Deoxy-D-manno-octulosonate 8-phosphate + Phosphate  (cytosol)
   Genes: WP_013569789.1

2. 3-deoxy-manno-octulosonate-8-phosphatase, EC 3.1.3.45
   H2O + 3-Deoxy-D-manno-octulosonate 8-phosphate => 3-Deoxy-D-manno-2-octulosonate + Phosphate  (cytosol)
   Genes: WP_013568118.1 or WP_013570021.1

3. 3-deoxy-manno-octulosonate cytidylyltransferase, EC 2.7.7.38
   CTP + 3-Deoxy-D-manno-2-octulosonate => CMP-3-deoxy-D-manno-octulosonate + Diphosphate  (cytosol)
   Genes: WP_013567269.1

4. 3-deoxy-D-manno-octulosonic acid transferase, EC 2.4.99.12
   CMP-3-deoxy-D-manno-octulosonate + 2,3,2'3'-Tetrakis(beta-hydroxymyristoyl)-D-glucosaminyl-1,6-beta-D-glucosamine 1,4'-bisphosphate => CMP + H+ + KDO-lipid IV(A)  (cytosol)
   Genes: WP_013570283.1

5. 3-deoxy-D-manno-octulosonic acid transferase, EC 2.4.99.13
   CMP-3-deoxy-D-manno-octulosonate + KDO-lipid IV(A) => CMP + H+ + KDO(2)-lipid IV(A)  (cytosol)
   Genes: WP_013570283.1

6. Endotoxin Synthesis (lauroyl transferase), EC 2.3.1.241
   Dodecanoyl-ACP (n-C12:0ACP) + KDO(2)-lipid IV(A) => Acyl carrier protein + KDO(2)-lipid IV(A) with laurate  (cytosol)
   Genes: WP_013567873.1

7. UDP-N-acetylglucosamine acyltransferase, EC 2.3.1.129
   (R)-3-Hydroxytetradecanoyl-[acyl-carrier protein] + UDP-N-acetyl-D-glucosamine <=> Acyl carrier protein + UDP-3-O-(3-hydroxytetradecanoyl)-N-acetylglucosamine  (cytosol)
   Genes: WP_013570165.1 or (WP_013566858.1 and WP_013570165.1)

8. UDP-2-N-acetylglucose-2,3-diamine acyltransferase
   (R)-3-Hydroxytetradecanoyl-[acyl-carrier protein] + UDP-2-N-acetylglucose-2,3-diamine <=> Acyl carrier protein + H+ + UDP-3-N-(3-hydroxytetradecanoyl)-2-N-acetylglucosediamine  (cytosol)
   Genes: WP_013570165.1

9. UDP-3-N-2-N-acetylglucosediamine deacetylase
   H2O + UDP-3-N-(3-hydroxytetradecanoyl)-2-N-acetylglucosediamine => Acetate + UDP-3-N-(3-hydroxytetradecanoyl)-glucose-2,3-diamine  (cytosol)

10. UDP-3-N-(3-hydroxymyristoyl)glucosediamine 2-N-acyltransferase
   (R)-3-Hydroxytetradecanoyl-[acyl-carrier protein] + UDP-3-N-(3-hydroxytetradecanoyl)-glucose-2,3-diamine => Acyl carrier protein + H+ + UDP-2,3-bis(3-hydroxytetradecanoyl)glucosediamine  (cytosol)
   Genes: WP_013568471.1

11. Lipid A disaccaride synthase (glucosediaminyl)
   2,3-Bis(3-hydroxytetradecanoyl)-beta-D-glucosediamine 1-phosphate + UDP-2,3-bis(3-hydroxytetradecanoyl)glucosediamine => H+ + UDP + Lipid A Disaccharide (glucosediaminyl)  (cytosol)
   Genes: WP_013568743.1

12. Tetraacyldisaccharide 4'kinase (glucosediaminyl)
   ATP + Lipid A Disaccharide (glucosediaminyl) => ADP + H+ + 2,3,2'3'-Tetrakis(beta-hydroxymyristoyl)-D-glucosaminyl-1,6-beta-D-glucosediaminyl 1,4'-bisphosphate  (cytosol)
   Genes: WP_013570282.1

13. 3-deoxy-D-manno-octulosonic acid transferase (glucosediaminyl)
   CMP-3-deoxy-D-manno-octulosonate + 2,3,2'3'-Tetrakis(beta-hydroxymyristoyl)-D-glucosaminyl-1,6-beta-D-glucosediaminyl 1,4'-bisphosphate => CMP + H+ + KDO-lipid IV(A) (glucosediaminyl)  (cytosol)
   Genes: WP_013570283.1

14. 3-deoxy-D-manno-octulosonic acid transferase (glucosediaminyl)
   CMP-3-deoxy-D-manno-octulosonate + KDO-lipid IV(A) (glucosediaminyl) => CMP + H+ + KDO(2)-lipid IV(A) (glucosediaminyl)  (cytosol)
   Genes: WP_013570283.1

15. Endotoxin Synthesis (lauroyl transferase) (glucosediaminyl)
   Dodecanoyl-ACP (n-C12:0ACP) + KDO(2)-lipid IV(A) (glucosediaminyl) => Acyl carrier protein + KDO(2)-lipid IV(A) with laurate (glucosediaminyl)  (cytosol)
   Genes: WP_013567873.1

16. Endotoxin Synthesis (myristoyl transferase) (glucosediaminyl)
   Myristoyl-ACP (n-C14:0ACP) + KDO(2)-lipid IV(A) with laurate (glucosediaminyl) => Acyl carrier protein + KDO(2)-lipid (A) (glucosediaminyl)  (cytosol)

17. Heptosyltransferase I (LPS core synthesis) (glucosediaminyl)
   ADP-L-glycero-D-manno-heptose + KDO(2)-lipid (A) (glucosediaminyl) => ADP + H+ + Heptosyl-kdo2-lipidA (glucosediaminyl)  (cytosol)
   Genes: WP_013570281.1

18. Heptosyltransferase II (LPS core synthesis) (glucosediaminyl)
   ADP-L-glycero-D-manno-heptose + Heptosyl-kdo2-lipidA (glucosediaminyl) => ADP + H+ + Heptosyl-heptosyl-kdo2-lipidA (glucosediaminyl)  (cytosol)

19. Glucosyltransferase (LPS core synthesis) (glucosediamine) (glucosyl-(1->4Hep1)-heptosyl-(1->3)-heptosyl-(1->5)-kdo2-lipidA)
   UDPglucose + Heptosyl-heptosyl-kdo2-lipidA (glucosediaminyl) => H+ + UDP + Glucosyl-heptosyl-heptosyl-kdo2-lipidA (glucosediamine)  (cytosol)
   Genes: WP_013567467.1

20. Heptosyltransferase (LPS core synthesis) (glucosediamine) (heptosyl-(1->3Hep2)-glucosyl-(1->4Hep1)-heptosyl-(1->3)-heptosyl-(1->5)-kdo2-lipidA)
   ADP-L-glycero-D-manno-heptose + Glucosyl-heptosyl-heptosyl-kdo2-lipidA (glucosediamine) => ADP + H+ + Heptosyl-glucosyl-heptosyl-heptosyl-kdo2-lipidA (glucosediamine)  (cytosol)

21. Geobacter metallireucens modelified lipid A transport via ABC system (periplasm)
   ATP [cytosol] + H2O [cytosol] + Heptosyl-glucosyl-heptosyl-heptosyl-kdo2-lipidA (glucosediamine) [cytosol] => ADP [cytosol] + H+ [cytosol] + Phosphate [cytosol] + Heptosyl-glucosyl-heptosyl-heptosyl-kdo2-lipidA (glucosediamine) [periplasm]
   Genes: WP_013567863.1

22. 4-amino-4-deoxy-L-arabinotransferase (LPS lipid A modification, periplasmic face of membrane))
   Undecaprenyl phosphate-4-amino-4-deoxy-L-arabinose + Heptosyl-glucosyl-heptosyl-heptosyl-kdo2-lipidA (glucosediamine) => Undecaprenyl phosphate + 4-Amino-4-deoxy-L-arabinose modified core oligosaccharide lipid A (G. metallireducens, variant 2)  (periplasm)
   Genes: WP_013569512.1

23. G. metallireducens core lipid A transport via ABC system (periplasm to extracellular)
   ATP [cytosol] + H2O [cytosol] + 4-Amino-4-deoxy-L-arabinose modified core oligosaccharide lipid A (G. metallireducens, variant 2) [periplasm] => ADP [cytosol] + H+ [cytosol] + Phosphate [cytosol] + 4-Amino-4-deoxy-L-arabinose modified core oligosaccharide lipid A (G. metallireducens, variant 2) [extracellular space]

24. Undecaprenyl phosphate transport (cytoplasm to periplasm)
   Undecaprenyl phosphate [periplasm] => Undecaprenyl phosphate [cytosol]

25. UDP-N-2,N-3-di-(3-hydroxyacyl)glucosediamine pyrophosphatase
   H2O + UDP-2,3-bis(3-hydroxytetradecanoyl)glucosediamine => 2 H+ + UMP + 2,3-Bis(3-hydroxytetradecanoyl)-beta-D-glucosediamine 1-phosphate  (cytosol)

26. UDP-3-O-acetylglucosamine deacetylase, EC 3.5.1.108
   H2O + UDP-3-O-(3-hydroxytetradecanoyl)-N-acetylglucosamine => Acetate + UDP-3-O-(3-hydroxytetradecanoyl)-D-glucosamine  (cytosol)
   Genes: WP_013570498.1

27. UDP-3-O-(3-hydroxymyristoyl)glucosamine acyltransferase, EC 2.3.1.191
   (R)-3-Hydroxytetradecanoyl-[acyl-carrier protein] + UDP-3-O-(3-hydroxytetradecanoyl)-D-glucosamine => Acyl carrier protein + H+ + UDP-2,3-bis(3-hydroxytetradecanoyl)glucosamine  (cytosol)
   Genes: WP_013568471.1

28. Lipid A disaccaride synthase, EC 2.4.1.182
   2,3-Bis(3-hydroxytetradecanoyl)-beta-D-glucosaminyl 1-phosphate + UDP-2,3-bis(3-hydroxytetradecanoyl)glucosamine => H+ + Lipid A Disaccharide + UDP  (cytosol)
   Genes: WP_013568743.1

29. Tetraacyldisaccharide 4'kinase, EC 2.7.1.130
   ATP + Lipid A Disaccharide => ADP + H+ + 2,3,2'3'-Tetrakis(beta-hydroxymyristoyl)-D-glucosaminyl-1,6-beta-D-glucosamine 1,4'-bisphosphate  (cytosol)
   Genes: WP_013570282.1

30. UDP-sugar hydrolase, EC 3.6.1.54
   H2O + UDP-2,3-bis(3-hydroxytetradecanoyl)glucosamine => 2 H+ + 2,3-Bis(3-hydroxytetradecanoyl)-beta-D-glucosaminyl 1-phosphate + UMP  (cytosol)

31. Endotoxin Synthesis (myristoyl transferase), EC 2.3.1.243
   KDO(2)-lipid IV(A) with laurate + Myristoyl-ACP (n-C14:0ACP) => Acyl carrier protein + KDO(2)-lipid (A)  (cytosol)

32. Heptosyltransferase I (LPS core synthesis), EC 2.4
   ADP-L-glycero-D-manno-heptose + KDO(2)-lipid (A) => ADP + H+ + Heptosyl-kdo2-lipidA  (cytosol)
   Genes: WP_013570281.1

33. Heptosyltransferase II (LPS core synthesis), EC 2
   ADP-L-glycero-D-manno-heptose + Heptosyl-kdo2-lipidA => ADP + H+ + Heptosyl-heptosyl-kdo2-lipidA  (cytosol)

34. Glucosyltransferase (LPS core synthesis) (glucosyl-(1->4Hep1)-heptosyl-(1->3)-heptosyl-(1->5)-kdo2-lipidA)
   Heptosyl-heptosyl-kdo2-lipidA + UDPglucose => H+ + UDP + Glucosyl-heptosyl-heptosyl-kdo2-lipidA  (cytosol)
   Genes: WP_013567467.1

35. Heptosyltransferase (LPS core synthesis) (heptosyl-(1->3Hep2)-glucosyl-(1->4Hep1)-heptosyl-(1->3)-heptosyl-(1->5)-kdo2-lipidA)
   ADP-L-glycero-D-manno-heptose + Glucosyl-heptosyl-heptosyl-kdo2-lipidA => ADP + H+ + Heptosyl-glucosyl-heptosyl-heptosyl-kdo2-lipidA  (cytosol)

36. Geobacter metallireucens modelified lipid A transport via ABC system (periplasm)
   ATP [cytosol] + H2O [cytosol] + Heptosyl-glucosyl-heptosyl-heptosyl-kdo2-lipidA [cytosol] => ADP [cytosol] + H+ [cytosol] + Phosphate [cytosol] + Heptosyl-glucosyl-heptosyl-heptosyl-kdo2-lipidA [periplasm]
   Genes: WP_013567863.1

37. 4-amino-4-deoxy-L-arabinotransferase (LPS lipid A modification, periplasmic face of membrane))
   Undecaprenyl phosphate-4-amino-4-deoxy-L-arabinose + Heptosyl-glucosyl-heptosyl-heptosyl-kdo2-lipidA => Undecaprenyl phosphate + 4-Amino-4-deoxy-L-arabinose modified core oligosaccharide lipid A (G. metallireducens, variant 1)  (periplasm)
   Genes: WP_013569512.1

38. G. metallireducens core lipid A transport via ABC system (periplasm to extracellular)
   ATP [cytosol] + H2O [cytosol] + 4-Amino-4-deoxy-L-arabinose modified core oligosaccharide lipid A (G. metallireducens, variant 1) [periplasm] => ADP [cytosol] + H+ [cytosol] + Phosphate [cytosol] + 4-Amino-4-deoxy-L-arabinose modified core oligosaccharide lipid A (G. metallireducens, variant 1) [extracellular space]

39. Lipid A transport via ABC system (periplasm)
   ATP [cytosol] + H2O [cytosol] + KDO(2)-lipid (A) [cytosol] => ADP [cytosol] + H+ [cytosol] + Phosphate [cytosol] + KDO(2)-lipid (A) [periplasm]
   Genes: WP_013567863.1 or WP_013568740.1

40. Lipid A transport via vector (periplasm to extracellular)
   KDO(2)-lipid (A) [periplasm] => KDO(2)-lipid (A) [extracellular space]

41. Sedoheptulose 7-phosphate isomerase, EC 5.3.1.28
   Sedoheptulose 7-phosphate => D-Glycero-D-manno-heptose 7-phosphate  (cytosol)
   Genes: WP_013568606.1

42. D-glycero-D-manno-heptose 7-phosphate kinase
   ATP + D-Glycero-D-manno-heptose 7-phosphate => ADP + D-Glycero-D-manno-heptose 1,7-bisphosphate + H+  (cytosol)
   Genes: WP_013567947.1 or WP_013568654.1

43. D-glycero-D-manno-heptose 1,7-bisphosphate phosphatase
   D-Glycero-D-manno-heptose 1,7-bisphosphate + H2O => D-Glycero-D-manno-heptose 1-phosphate + Phosphate  (cytosol)
   Genes: WP_013570003.1

44. D-glycero-D-manno-hepose 1-phosphate adenyltransferase, EC 2.7.7.70
   ATP + D-Glycero-D-manno-heptose 1-phosphate + H+ => ADP-D-glycero-D-manno-heptose + Diphosphate  (cytosol)
   Genes: WP_013567947.1 or WP_013568654.1

45. ADP-D-glycero-D-manno-heptose epimerase, EC 5.1.3.20
   ADP-D-glycero-D-manno-heptose => ADP-L-glycero-D-manno-heptose  (cytosol)
   Genes: WP_013567890.1

46. UDP-N-acetylglucosamine 3-dehydrogenase, NAD-dependent
   Nicotinamide adenine dinucleotide + UDP-N-acetyl-D-glucosamine <=> H+ + Nicotinamide adenine dinucleotide - reduced + UDP-2-acetamido-2-deoxy-alpha-D-ribo-hexopyranos-3-ulose  (cytosol)
   Genes: WP_013566675.1

47. UDP-2-acetamido-2-deoxy-alpha-D-ribo-hexopyranos-3-ulose 3-aminotransferase
   L-Glutamate + UDP-2-acetamido-2-deoxy-alpha-D-ribo-hexopyranos-3-ulose <=> 2-Oxoglutarate + UDP-2-N-acetylglucose-2,3-diamine  (cytosol)
   Genes: WP_013569757.1

48. UDP-4''-ketopentose:UDP-4-amino-4-deoxy-L-arabinose aminotransferase, EC 2.6.1.87
   L-Glutamate + UDP-4-keto-pyranose <=> 2-Oxoglutarate + Uridine 5''-diphospho-{beta}-4-deoxy-4-amino-L-arabinose  (cytosol)

49. UDP-glucuronate C-4'' decarboxylase, EC 1.1.1.305
   Nicotinamide adenine dinucleotide + UDP-D-glucuronate => CO2 + Nicotinamide adenine dinucleotide - reduced + UDP-4-keto-pyranose  (cytosol)

50. Transport (cytoplasm to periplasm)
   Undecaprenyl phosphate-4-amino-4-deoxy-L-arabinose [cytosol] => Undecaprenyl phosphate-4-amino-4-deoxy-L-arabinose [periplasm]

Subsystem: Lipopolysaccharide Biosynthesis / Recycling